One subsystem of Roseitalea-porphyridii (paromita98/RECONSTRUCTION-OF-GENOME-SCALE-METABOLIC-MODEL), a genome-scale metabolic model of Roseitalea porphyridii: 24 reactions and 7 genes.

- NAD + L-Malate <=> H+ + NADH + Oxaloacetate in the cytosol. (S)-malate:NAD+ oxidoreductase (EC 1.1.1.37), encoded by NZ_CP036532_1_59208_60149. KEGG R00342; MetaNetX MNXR101439.
- H2O + Acetyl-CoA + Oxaloacetate => H+ + CoA + Citrate in the cytosol. acetyl-CoA:oxaloacetate C-acetyltransferase (thioester-hydrolysing) (EC 2.3.3.3, 2.3.3.16, 2.3.3.1, 4.1.3.7), no gene assigned. KEGG R00351; MetaNetX MNXR96920.
- Citrate <=> Isocitrate in the cytosol. citrate hydroxymutase (EC 4.2.1.3, 4.2.1.4), no gene assigned. KEGG R01324; MetaNetX MNXR95384.
- NAD + Isocitrate => CO2 + NADH + 2-Oxoglutarate in the cytosol. Isocitrate:NAD+ oxidoreductase (decarboxylating) (EC 1.1.1.286, 1.1.1.41), no gene assigned. KEGG R00709; MetaNetX MNXR100782.
- Isocitrate <=> H2O + cis-Aconitate in the cytosol. isocitrate hydro-lyase (cis-aconitate-forming) (EC 4.2.1.3, 4.2.1.4), no gene assigned. KEGG R01900; MetaNetX MNXR95387.
- Citrate <=> H2O + cis-Aconitate in the cytosol. citrate hydro-lyase (cis-aconitate-forming) (EC 4.2.1.3, 4.2.1.4), no gene assigned. KEGG R01325; MetaNetX MNXR95386.
- D-threo-Isocitric acid <=> H2O + cis-Aconitate in the cytosol. isocitrate hydro-lyase (cis-aconitate-forming) (EC 4.2.1.3, 4.2.1.4), no gene assigned.
- D-erythro-Isocitric acid <=> H2O + cis-Aconitate in the cytosol. isocitrate hydro-lyase (cis-aconitate-forming) (EC 4.2.1.3, 4.2.1.4), no gene assigned.
- Citrate <=> D-threo-Isocitric acid in the cytosol. citrate hydroxymutase (EC 4.2.1.3, 4.2.1.4), no gene assigned.
- NAD + D-threo-Isocitric acid => CO2 + NADH + 2-Oxoglutarate in the cytosol. isocitrate dehydrogenase (NAD+) (EC 1.1.1.286, 1.1.1.41), no gene assigned.
- Citrate <=> D-erythro-Isocitric acid in the cytosol. citrate hydroxymutase (EC 4.2.1.3, 4.2.1.4), no gene assigned.
- L-Malate <=> H2O + Fumarate in the cytosol. (S)-malate hydro-lyase (fumarate-forming) (EC 4.2.1.2), encoded by NZ_CP036532_1_2222464_2224083 or NZ_CP036532_1_480762_482141. KEGG R01082; MetaNetX MNXR99705.
- Fumarate + Menaquinol 8 => Succinate + Menaquinone 8 in the cytosol. fumarate reductase (EC 1.3.5.1), encoded by NZ_CP036532_1_3395748_3395062 or NZ_CP036532_1_3399577_3397775.
- ATP + CoA + Succinate <=> Phosphate + ADP + Succinyl-CoA in the cytosol. Succinate:CoA ligase (ADP-forming) (EC 6.2.1.5), encoded by NZ_CP036532_1_60803_61987 and NZ_CP036532_1_62009_62893. KEGG R00405; MetaNetX MNXR104635.
- CoA + GTP + Succinate => Phosphate + GDP + Succinyl-CoA in the cytosol. Succinate:CoA ligase (GDP-forming) (EC 6.2.1.4), encoded by NZ_CP036532_1_60803_61987 and NZ_CP036532_1_62009_62893. KEGG R00432; MetaNetX MNXR104637.
- CoA + Succinate + ITP => Phosphate + Succinyl-CoA + IDP in the cytosol. Succinate:CoA ligase (IDP-forming) (EC 6.2.1.4), encoded by NZ_CP036532_1_60803_61987 and NZ_CP036532_1_62009_62893. KEGG R00727; MetaNetX MNXR106654.
- H+ + CoA + ITP + Itaconate <=> Phosphate + IDP + Itaconyl-CoA in the cytosol. Itaconate:CoA ligase (IDP-forming) (EC 6.2.1.4), encoded by NZ_CP036532_1_60803_61987 and NZ_CP036532_1_62009_62893. KEGG R02406; MetaNetX MNXR107487.
- H+ + ATP + CoA + Itaconate <=> Phosphate + ADP + Itaconyl-CoA in the cytosol. Itaconate:CoA ligase (ADP-forming) (EC 6.2.1.5), encoded by NZ_CP036532_1_60803_61987 and NZ_CP036532_1_62009_62893. KEGG R02404; MetaNetX MNXR100884.
- H+ + CoA + GTP + Itaconate <=> Phosphate + GDP + Itaconyl-CoA in the cytosol. Itaconate:CoA ligase (GDP-forming) (EC 6.2.1.4), encoded by NZ_CP036532_1_60803_61987 and NZ_CP036532_1_62009_62893. KEGG R02405; MetaNetX MNXR100883.
- Succinate + Ubiquinone-8 => Fumarate + Ubiquinol-8 in the cytosol. fumarate reductase complex (i.e. FRD, involved in anaerobic respiration, repressed in aerobic respiration) (EC 1.3.5.1), encoded by NZ_CP036532_1_3395748_3395062 or NZ_CP036532_1_3399577_3397775.
- Fumarate + 2-Demethylmenaquinol 8 => Succinate + 2-Demethylmenaquinone 8 in the cytosol. fumarate reductase (EC 1.3.5.1), encoded by NZ_CP036532_1_3395748_3395062 or NZ_CP036532_1_3399577_3397775.
- Succinate + Ubiquinone-6 => Fumarate + Ubiquinol-6 in the cytosol. Succinic dehydrogenase (EC 1.3.5.1), encoded by NZ_CP036532_1_3395748_3395062 or NZ_CP036532_1_3399577_3397775.
- Fumarate [cytosol] + mql7 [extracellular space] <=> Succinate [cytosol] + Menaquinone 7 [extracellular space]. succinate dehydrogenase (menaquinol 7:0 proton) (EC 1.3.5.1), encoded by NZ_CP036532_1_3395748_3395062 or NZ_CP036532_1_3399577_3397775.
- Fumarate [cytosol] + methymenaquinol 7 [extracellular space] => Succinate [cytosol] + methylmenaquinone 7 [extracellular space]. succinate dehydrogenase (methylmenaquinol 7: 0proton) (EC 1.3.5.1), encoded by NZ_CP036532_1_3395748_3395062 or NZ_CP036532_1_3399577_3397775.

Genes: NZ_CP036532_1_59208_60149, NZ_CP036532_1_60803_61987, NZ_CP036532_1_62009_62893, NZ_CP036532_1_2222464_2224083, NZ_CP036532_1_480762_482141, NZ_CP036532_1_3395748_3395062, NZ_CP036532_1_3399577_3397775

Subsystem: TCA cycle III (animals)